Cit
Organism: Mus musculus (translated from human by orthology)
Identifier: P49025
Protein name: Citron Rho-interacting kinase

Regulation collected from pathway and interaction resources:
1. Phosphorylation at Tyr1237 by Src [PhosphoSite]
2. Phosphorylation at Tyr1246 by Src [PhosphoSite]